L-phenylalanine biosynthesis in Paenibacillus lutimineralis

Class: Amino-acid biosynthesis. Proteins placed by automatic annotation (unreviewed entries).

Sub-pathway: phenylpyruvate from prephenate
Step 1 of 1: prephenate dehydratase (EC 4.2.1.51). Genes: pheA (EI981_23010, A0A3S9V347)
  prephenate + H(+) = 3-phenylpyruvate + CO2 + H2O [RHEA:21648]
